Pathway: Lysine degradation - Linepithema humile (Argentine ant)
KEGG pathway lhu00310
Organism: Linepithema humile (Argentine ant) (Eukaryotes > Animals > Insects > Hymenoptera)
Derived from the reference map by orthology, which does not show that the pathway is active here.
Class: Metabolism > Amino acid metabolism

Lysine degradation, lysine => saccharopine => acetoacetyl-CoA (module M00032, partly present):
1) L-Lysine => N6-(L-1,3-Dicarboxypropyl)-L-lysine. N6-(L-1,3-Dicarboxypropyl)-L-lysine + NADP+ + H2O <=> L-Lysine + 2-Oxoglutarate + NADPH + H+ (R00716, EC 1.5.1.8). Catalysed by alpha-aminoadipic semialdehyde synthase: LKRSDH (105677283).
2) N6-(L-1,3-Dicarboxypropyl)-L-lysine <=> L-2-Aminoadipate 6-semialdehyde. N6-(L-1,3-Dicarboxypropyl)-L-lysine + NAD+ + H2O <=> L-Glutamate + L-2-Aminoadipate 6-semialdehyde + NADH + H+ (R02313, EC 1.5.1.9). Catalysed by alpha-aminoadipic semialdehyde synthase: LKRSDH.
3) L-2-Aminoadipate 6-semialdehyde => L-2-Aminoadipate. L-2-Aminoadipate 6-semialdehyde + NAD+ + H2O <=> L-2-Aminoadipate + NADH + H+ (R03102, EC 1.2.1.31). Catalysed by aldehyde dehydrogenase family 7 member A1: Aldh7A1 (105668398). Alternatively: L-2-Aminoadipate 6-semialdehyde + NADP+ + H2O <=> L-2-Aminoadipate + NADPH + H+ (R03103, EC 1.2.1.31). Catalysed by aldehyde dehydrogenase family 7 member A1: Aldh7A1.
4) L-2-Aminoadipate <=> 2-Oxoadipate. L-2-Aminoadipate + 2-Oxoglutarate <=> 2-Oxoadipate + L-Glutamate (R01939, EC 2.6.1.39). Catalysed by kynurenine/2-aminoadipate aminotransferase: 105669318, 105674064.
5) 2-Oxoadipate + Enzyme N6-(lipoyl)lysine => [Dihydrolipoyllysine-residue succinyltransferase] S-glutaryldihydrolipoyllysine. 2-Oxoadipate + Enzyme N6-(lipoyl)lysine <=> [Dihydrolipoyllysine-residue succinyltransferase] S-glutaryldihydrolipoyllysine + CO2 (R01940, EC 1.2.4.-). Catalysed by 2-oxoadipate dehydrogenase E1 component: 105671323. Alternatively: 2-Oxoadipate + Thiamin diphosphate <=> 4-Carboxy-1-hydroxybutyryl-ThPP + CO2 (R13166, EC 1.2.4.-). Catalysed by 2-oxoadipate dehydrogenase E1 component: 105671323. Then: 4-Carboxy-1-hydroxybutyryl-ThPP + Enzyme N6-(lipoyl)lysine <=> [Dihydrolipoyllysine-residue succinyltransferase] S-glutaryldihydrolipoyllysine + Thiamin diphosphate (R13167, EC 1.2.4.-). Catalysed by 2-oxoadipate dehydrogenase E1 component: 105671323.
6) [Dihydrolipoyllysine-residue succinyltransferase] S-glutaryldihydrolipoyllysine => Glutaryl-CoA. Glutaryl-CoA + Enzyme N6-(dihydrolipoyl)lysine <=> CoA + [Dihydrolipoyllysine-residue succinyltransferase] S-glutaryldihydrolipoyllysine (R02571, EC 2.3.1.61). Catalysed by 2-oxoglutarate dehydrogenase E2 component (dihydrolipoamide succinyltransferase): 105676001.
* Alternative to steps 5-6: 2-Oxoadipate => Glutaryl-CoA. 2-Oxoadipate + CoA + NAD+ <=> Glutaryl-CoA + CO2 + NADH + H+ (R01933, EC 1.2.1.-). Catalysed by dihydrolipoyl dehydrogenase: 105667640; 2-oxoglutarate dehydrogenase E2 component (dihydrolipoamide succinyltransferase): 105676001; 2-oxoadipate dehydrogenase E1 component: 105671323.
7) New starting compound: Enzyme N6-(dihydrolipoyl)lysine => Enzyme N6-(lipoyl)lysine. Enzyme N6-(dihydrolipoyl)lysine + NAD+ <=> Enzyme N6-(lipoyl)lysine + NADH + H+ (R07618, EC 1.8.1.4). Catalysed by dihydrolipoyl dehydrogenase: 105667640.
8) From the product of step 6: Glutaryl-CoA => Crotonoyl-CoA. Glutaryl-CoA + Electron-transferring flavoprotein <=> Crotonoyl-CoA + Reduced electron-transferring flavoprotein + CO2 (R02488, EC 1.3.8.6). Catalysed by glutaryl-CoA dehydrogenase: 105676729.
9) Crotonoyl-CoA => (S)-3-Hydroxybutanoyl-CoA. (S)-3-Hydroxybutanoyl-CoA <=> Crotonoyl-CoA + H2O (R03026, EC 4.2.1.17). Catalysed by enoyl-CoA hydratase: Echs1 (105679764); enoyl-CoA hydratase / long-chain 3-hydroxyacyl-CoA dehydrogenase: Mtpalpha (105673815).
10) (S)-3-Hydroxybutanoyl-CoA <=> Acetoacetyl-CoA. Reaction R01975. No gene is listed for this step.

Further reactions:
* Acetoacetyl-CoA => Acetyl-CoA. 2 Acetyl-CoA <=> CoA + Acetoacetyl-CoA (R00238, EC 2.3.1.9). Catalysed by acetyl-CoA C-acetyltransferase: 105669059, 105669062, Acat1 (105676078).
* Protein lysine => Procollagen 5-hydroxy-L-lysine. Protein lysine + 2-Oxoglutarate + Oxygen <=> Procollagen 5-hydroxy-L-lysine + Succinate + CO2 (R03376, EC 1.14.11.4). Catalysed by procollagen-lysine,2-oxoglutarate 5-dioxygenase, invertebrate: Plod (105678519).
* Procollagen 5-hydroxy-L-lysine => 5-(D-Galactosyloxy)-L-lysine-procollagen. UDP-alpha-D-galactose + Procollagen 5-hydroxy-L-lysine <=> UDP + 5-(D-Galactosyloxy)-L-lysine-procollagen (R03380, EC 2.4.1.50). Catalysed by collagen beta-1,O-galactosyltransferase: 105671171.
* L-Hydroxylysine => 5-Phosphooxy-L-lysine. GTP + L-Hydroxylysine <=> GDP + 5-Phosphooxy-L-lysine (R03378, EC 2.7.1.81). Catalysed by hydroxylysine kinase: 105669300.
* Protein lysine => Protein N6-methyl-L-lysine. Protein lysine + S-Adenosyl-L-methionine <=> Protein N6-methyl-L-lysine + S-Adenosyl-L-homocysteine (R03875, EC 2.1.1.354, 2.1.1.355, 2.1.1.356, 2.1.1.357, 2.1.1.359, 2.1.1.360, 2.1.1.361). Catalysed by [histone H3]-lysine4 N-trimethyltransferase ASH1L: ash1 (105670382); [histone H3]-lysine4 N-trimethyltransferase MLL5: upSET (105669787); [histone H3]-lysine9 N-trimethyltransferase EHMT: G9a (105675808); [histone H3]-lysine4 N-trimethyltransferase SETD1: Set1 (105672212); [histone H3]-lysine36 N-trimethyltransferase: Set2 (105678859); [histone H3]-lysine4/36 N-trimethyltransferase SMYD: Smyd3 (105668442); [histone H3]-lysine79 N-trimethyltransferase: gpp (105667327); [histone H4]-lysine20 N-methyltransferase SETD8: Set8 (105673005); [histone H3]-lysine27 N-trimethyltransferase EZH2: E(z) (105670949); [histone H3]-lysine36 N-dimethyltransferase SETMAR: 105668985, 136999603.
* Protein N6-methyl-L-lysine => Protein N6,N6-dimethyl-L-lysine. S-Adenosyl-L-methionine + Protein N6-methyl-L-lysine <=> S-Adenosyl-L-homocysteine + Protein N6,N6-dimethyl-L-lysine (R04866, EC 2.1.1.354, 2.1.1.355, 2.1.1.356, 2.1.1.357, 2.1.1.359, 2.1.1.360, 2.1.1.362). Catalysed by [histone H3]-lysine4 N-trimethyltransferase ASH1L: ash1; [histone H3]-lysine4 N-trimethyltransferase MLL5: upSET; [histone H3]-lysine9 N-trimethyltransferase EHMT: G9a; [histone H3]-lysine4 N-trimethyltransferase SETD1: Set1; [histone H3]-lysine36 N-trimethyltransferase: Set2; [histone H3]-lysine4/36 N-trimethyltransferase SMYD: Smyd3; [histone H3]-lysine79 N-trimethyltransferase: gpp; [histone H4]-N-methyl-L-lysine20 N-methyltransferase: Hmt4-20 (105672756); [histone H3]-lysine27 N-trimethyltransferase EZH2: E(z); [histone H3]-lysine36 N-dimethyltransferase SETMAR: 105668985, 136999603.
* Protein N6,N6-dimethyl-L-lysine => Protein N6,N6,N6-trimethyl-L-lysine. S-Adenosyl-L-methionine + Protein N6,N6-dimethyl-L-lysine <=> S-Adenosyl-L-homocysteine + Protein N6,N6,N6-trimethyl-L-lysine (R04867, EC 2.1.1.354, 2.1.1.355, 2.1.1.356, 2.1.1.359, 2.1.1.360, 2.1.1.366). Catalysed by [histone H3]-lysine4 N-trimethyltransferase ASH1L: ash1; [histone H3]-lysine4 N-trimethyltransferase MLL5: upSET; [histone H3]-lysine9 N-trimethyltransferase EHMT: G9a; [histone H3]-N6,N6-dimethyl-lysine9 N-methyltransferase: egg (105670399); [histone H3]-lysine4 N-trimethyltransferase SETD1: Set1; [histone H3]-lysine36 N-trimethyltransferase: Set2; [histone H3]-lysine4/36 N-trimethyltransferase SMYD: Smyd3; [histone H3]-lysine79 N-trimethyltransferase: gpp; [histone H3]-lysine27 N-trimethyltransferase EZH2: E(z).
* 4-Trimethylammoniobutanal => 4-Trimethylammoniobutanoate. 4-Trimethylammoniobutanal + NAD+ + H2O <=> 4-Trimethylammoniobutanoate + NADH + H+ (R03283, EC 1.2.1.3). Catalysed by aldehyde dehydrogenase (NAD+): Aldh (105671548), 105674482; aldehyde dehydrogenase family 7 member A1: Aldh7A1.
